Organism: Cycloclasticus zancles 78-ME. Proteins placed by automatic annotation (unreviewed entries).

Sub-pathway: dimethylallyl diphosphate from (2E)-4-hydroxy-3-methylbutenyl diphosphate
Step 1 of 1: 4-hydroxy-3-methylbut-2-enyl diphosphate reductase (EC 1.17.7.4). Genes: ispH (CYCME_2227, S5TAB3)
  isopentenyl diphosphate + 2 oxidized [2Fe-2S]-[ferredoxin] + H2O = (2E)-4-hydroxy-3-methylbut-2-enyl diphosphate + 2 reduced [2Fe-2S]-[ferredoxin] + 2 H(+) [RHEA:24488]
  dimethylallyl diphosphate + 2 oxidized [2Fe-2S]-[ferredoxin] + H2O = (2E)-4-hydroxy-3-methylbut-2-enyl diphosphate + 2 reduced [2Fe-2S]-[ferredoxin] + 2 H(+) [RHEA:24825]

Pathway: dimethylallyl diphosphate biosynthesis (isoprenoid biosynthesis) in Cycloclasticus zancles 78-ME.
